Organism: Cyanidioschyzon merolae
Source: MapMan bin assignment (Mercator4 X4, Ensembl Plants 39)

Genes assigned to this bin (1):
- CYME_CMR190C (probable ER lumen protein retaining receptor)

MapMan bin: Vesicle trafficking > Coat protein I (COPI) coatomer machinery > trafficking regulation > ERD2 K/HDEL-signature receptor
Identifier: 22.3.5.3
Parent bin: Vesicle trafficking > Coat protein I (COPI) coatomer machinery > trafficking regulation
